FAD biosynthesis in Flaviaesturariibacter aridisoli

Class: Cofactor biosynthesis. Proteins placed by automatic annotation (unreviewed entries).

Sub-pathway: FAD from FMN
Step 1 of 1: FAD synthase (EC 2.7.7.2); riboflavin kinase (EC 2.7.1.26). Genes: ribF (E0486_04090, A0A4R4E568)
  FMN + ATP + H(+) = FAD + diphosphate [RHEA:17237]
  riboflavin + ATP = FMN + ADP + H(+) [RHEA:14357]
